Thiamine diphosphate biosynthesis in Deinococcus maricopensis DSM 21211

Class: Cofactor biosynthesis. Proteins placed by automatic annotation (unreviewed entries).

Sub-pathway: thiamine phosphate from 4-amino-2-methyl-5-diphosphomethylpyrimidine and 4-methyl-5-(2-phosphoethyl)-thiazole
Step 1 of 1: thiamine phosphate synthase (EC 2.5.1.3). Genes: thiE (Deima_2211, E8U9W2)
  2-(2-carboxy-4-methylthiazol-5-yl)ethyl phosphate + 4-amino-2-methyl-5-(diphosphooxymethyl)pyrimidine + 2 H(+) = thiamine phosphate + CO2 + diphosphate [RHEA:47848]
  2-[(2R,5Z)-2-carboxy-4-methylthiazol-5(2H)-ylidene]ethyl phosphate + 4-amino-2-methyl-5-(diphosphooxymethyl)pyrimidine + 2 H(+) = thiamine phosphate + CO2 + diphosphate [RHEA:47844]
  4-methyl-5-(2-phosphooxyethyl)-thiazole + 4-amino-2-methyl-5-(diphosphooxymethyl)pyrimidine + H(+) = thiamine phosphate + diphosphate [RHEA:22328]

Not placed at a step:
Member: phosphomethylpyrimidine synthase (EC 4.1.99.17). Genes: thiC (Deima_2212, E8U9W3)
  5-amino-1-(5-phospho-beta-D-ribosyl)imidazole + S-adenosyl-L-methionine = 4-amino-2-methyl-5-(phosphooxymethyl)pyrimidine + CO + 5'-deoxyadenosine + formate + L-methionine + 3 H(+) [RHEA:24840]
Member: thiazole synthase (EC 2.8.1.10). Genes: thiG (Deima_2209, E8U9W0)
  [ThiS sulfur-carrier protein]-C-terminal-Gly-aminoethanethioate + 2-iminoacetate + 1-deoxy-D-xylulose 5-phosphate = [ThiS sulfur-carrier protein]-C-terminal Gly-Gly + 2-[(2R,5Z)-2-carboxy-4-methylthiazol-5(2H)-ylidene]ethyl phosphate + 2 H2O + H(+) [RHEA:26297]
